# Skor2
Organism: Rattus norvegicus (translated from human by orthology)
Identifier: D3ZAH4

Regulation collected from pathway and interaction resources:
A0A0G2JSI8 regulates transcription of Skor2 [HTRIdb; PMID 20610535]